# Peptidoglycan biosynthesis - Pseudomonas tussilaginis
KEGG pathway ptus00550
Organism: Pseudomonas tussilaginis (Prokaryotes > Bacteria > other Gammaproteobacteria > Pseudomonas)
Projected from a reference pathway through KEGG orthologs, so not all of it need apply to this organism.
Only part of this genome's gene assignments is listed here.
Class: Metabolism > Glycan biosynthesis and metabolism

[Reactions]
* UDP-N-acetyl-alpha-D-glucosamine => UDP-N-acetyl-3-(1-carboxyvinyl)-D-glucosamine. Phosphoenolpyruvate + UDP-N-acetyl-alpha-D-glucosamine <=> UDP-N-acetyl-3-(1-carboxyvinyl)-D-glucosamine + Orthophosphate (R00660, EC 2.5.1.7). Catalysed by UDP-N-acetylglucosamine 1-carboxyvinyltransferase: murA (QC631_020325).
* UDP-N-acetylmuramoyl-L-alanine => UDP-N-acetylmuramoyl-L-alanyl-D-glutamate. ATP + UDP-N-acetylmuramoyl-L-alanine + D-Glutamate <=> ADP + Orthophosphate + UDP-N-acetylmuramoyl-L-alanyl-D-glutamate (R02783, EC 6.3.2.9). Catalysed by UDP-N-acetylmuramoylalanine--D-glutamate ligase: murD (QC631_004010).
* UDP-N-acetylmuramoyl-L-alanyl-gamma-D-glutamyl-L-lysine + D-Alanyl-D-alanine => UDPMurNAc(oyl-L-Ala-D-gamma-Glu-L-Lys-D-Ala-D-Ala). ATP + UDP-N-acetylmuramoyl-L-alanyl-gamma-D-glutamyl-L-lysine + D-Alanyl-D-alanine <=> ADP + Orthophosphate + UDPMurNAc(oyl-L-Ala-D-gamma-Glu-L-Lys-D-Ala-D-Ala) (R04573, EC 6.3.2.10). Catalysed by UDP-N-acetylmuramoyl-tripeptide--D-alanyl-D-alanine ligase: murF (QC631_004000).
* UDPMurNAc(oyl-L-Ala-D-gamma-Glu-L-Lys-D-Ala-D-Ala) + di-trans,poly-cis-Undecaprenyl phosphate => MurAc(oyl-L-Ala-D-gamma-Glu-L-Lys-D-Ala-D-Ala)-diphospho-undecaprenol. UDPMurNAc(oyl-L-Ala-D-gamma-Glu-L-Lys-D-Ala-D-Ala) + di-trans,poly-cis-Undecaprenyl phosphate <=> UMP + MurAc(oyl-L-Ala-D-gamma-Glu-L-Lys-D-Ala-D-Ala)-diphospho-undecaprenol (R05629, EC 2.7.8.13). Catalysed by phospho-N-acetylmuramoyl-pentapeptide-transferase: mraY (QC631_004005).
* MurAc(oyl-L-Ala-D-gamma-Glu-L-Lys-D-Ala-D-Ala)-diphospho-undecaprenol => Undecaprenyl-diphospho-N-acetylmuramoyl-(N-acetylglucosamine)-L-alanyl-gamma-D-glutamyl-L-lysyl-D-alanyl-D-alanine. MurAc(oyl-L-Ala-D-gamma-Glu-L-Lys-D-Ala-D-Ala)-diphospho-undecaprenol + UDP-N-acetyl-alpha-D-glucosamine <=> Undecaprenyl-diphospho-N-acetylmuramoyl-(N-acetylglucosamine)-L-alanyl-gamma-D-glutamyl-L-lysyl-D-alanyl-D-alanine + UDP (R05662, EC 2.4.1.227). Catalysed by UDP-N-acetylglucosamine--N-acetylmuramyl-(pentapeptide) pyrophosphoryl-undecaprenol N-acetylglucosamine transferase: murG (QC631_004020).
* UDP-N-acetylmuramoyl-L-alanyl-gamma-D-glutamyl-meso-2,6-diaminopimelate + D-Alanyl-D-alanine => UDP-N-acetylmuramoyl-L-alanyl-D-glutamyl-6-carboxy-L-lysyl-D-alanyl-D-alanine. ATP + UDP-N-acetylmuramoyl-L-alanyl-gamma-D-glutamyl-meso-2,6-diaminopimelate + D-Alanyl-D-alanine <=> ADP + Orthophosphate + UDP-N-acetylmuramoyl-L-alanyl-D-glutamyl-6-carboxy-L-lysyl-D-alanyl-D-alanine (R04617, EC 6.3.2.10). Catalysed by UDP-N-acetylmuramoyl-tripeptide--D-alanyl-D-alanine ligase: murF.
* UDP-N-acetylmuramoyl-L-alanyl-D-glutamyl-6-carboxy-L-lysyl-D-alanyl-D-alanine + di-trans,poly-cis-Undecaprenyl phosphate => Undecaprenyl-diphospho-N-acetylmuramoyl-L-alanyl-D-glutamyl-meso-2,6-diaminopimeloyl-D-alanyl-D-alanine. UDP-N-acetylmuramoyl-L-alanyl-D-glutamyl-6-carboxy-L-lysyl-D-alanyl-D-alanine + di-trans,poly-cis-Undecaprenyl phosphate <=> UMP + Undecaprenyl-diphospho-N-acetylmuramoyl-L-alanyl-D-glutamyl-meso-2,6-diaminopimeloyl-D-alanyl-D-alanine (R05630, EC 2.7.8.13). Catalysed by phospho-N-acetylmuramoyl-pentapeptide-transferase: mraY.
* Undecaprenyl-diphospho-N-acetylmuramoyl-L-alanyl-D-glutamyl-meso-2,6-diaminopimeloyl-D-alanyl-D-alanine => Undecaprenyl-diphospho-N-acetylmuramoyl-(N-acetylglucosamine)-L-alanyl-D-glutamyl-meso-2,6-diaminopimeloyl-D-alanyl-D-alanine. Undecaprenyl-diphospho-N-acetylmuramoyl-L-alanyl-D-glutamyl-meso-2,6-diaminopimeloyl-D-alanyl-D-alanine + UDP-N-acetyl-alpha-D-glucosamine <=> Undecaprenyl-diphospho-N-acetylmuramoyl-(N-acetylglucosamine)-L-alanyl-D-glutamyl-meso-2,6-diaminopimeloyl-D-alanyl-D-alanine + UDP (R05032, EC 2.4.1.227). Catalysed by UDP-N-acetylglucosamine--N-acetylmuramyl-(pentapeptide) pyrophosphoryl-undecaprenol N-acetylglucosamine transferase: murG.
* trans,trans-Farnesyl diphosphate => di-trans,poly-cis-Undecaprenyl diphosphate. trans,trans-Farnesyl diphosphate + 8 Isopentenyl diphosphate <=> di-trans,poly-cis-Undecaprenyl diphosphate + 8 Diphosphate (R06447, EC 2.5.1.31). Catalysed by undecaprenyl diphosphate synthase: uppS (QC631_019520).

[Other genes on the map]
* mrcB (QC631_003050): penicillin-binding protein 1B [K05365; EC 2.4.99.28, 3.4.16.4]
* pbpC (QC631_022630): penicillin-binding protein 1C [K05367; EC 2.4.99.28]
* mrdA (QC631_002430): penicillin-binding protein 2 [K05515; EC 3.4.16.4]
* rodA (QC631_002435): peptidoglycan glycosyltransferase [K05837; EC 2.4.99.28]
